Phosphatidylglycerol biosynthesis in Panagrellus redivivus

Class: Phospholipid metabolism. Proteins placed by automatic annotation (unreviewed entries).

Sub-pathway: phosphatidylglycerol from CDP-diacylglycerol
Step 1 of 2: CDP-diacylglycerol--glycerol-3-phosphate 1-phosphatidyltransferase (EC 2.7.8.5). Genes: A0A7E4V5L4
  a CDP-1,2-diacyl-sn-glycerol + sn-glycerol 3-phosphate = a 1,2-diacyl-sn-glycero-3-phospho-(1'-sn-glycero-3'-phosphate) + CMP + H(+) [RHEA:12593]
